# Seita.5G407700 targets

Organism: Setaria italica
Source: PlantRegMap
Method: promoter scan with the factor's binding motif, no further support

Genes with the motif in their promoter (189):
Seita.1G001600 Seita.1G008300 Seita.1G009300 Seita.1G017100 Seita.1G035400 Seita.1G078300 Seita.1G086600 Seita.1G139500 Seita.1G151500 Seita.1G170300 Seita.1G181600 Seita.1G187700 Seita.1G232700 Seita.1G233300 Seita.1G235600 Seita.1G247800 Seita.1G257700 Seita.1G273700 Seita.1G301000 Seita.1G315200 Seita.1G324400 Seita.1G336600 Seita.1G352900 Seita.1G363400 Seita.1G363500
Seita.2G028800 Seita.2G047000 Seita.2G060500 Seita.2G064800 Seita.2G154800 Seita.2G166900 Seita.2G182200 Seita.2G187500 Seita.2G195200 Seita.2G203500 Seita.2G203600 Seita.2G204900 Seita.2G242000 Seita.2G250900 Seita.2G270800 Seita.2G292100 Seita.2G305500 Seita.2G317700 Seita.2G370200 Seita.2G383600 Seita.2G390200 Seita.2G401200 Seita.2G404300 Seita.2G435900 Seita.3G078400
Seita.3G089100 Seita.3G095000 Seita.3G098900 Seita.3G164800 Seita.3G188100 Seita.3G207800 Seita.3G211300 Seita.3G224400 Seita.3G235100 Seita.3G254400 Seita.3G266400 Seita.3G288400 Seita.3G289200 Seita.3G308300 Seita.3G332100 Seita.4G060300 Seita.4G064900 Seita.4G079000 Seita.4G082000 Seita.4G104100 Seita.4G110100 Seita.4G122000 Seita.4G146400 Seita.4G164700 Seita.4G172300
Seita.4G205100 Seita.4G215700 Seita.4G225400 Seita.4G249500 Seita.4G251100 Seita.4G274200 Seita.4G291900 Seita.5G002400 Seita.5G035600 Seita.5G039100 Seita.5G058800 Seita.5G066200 Seita.5G077100 Seita.5G097500 Seita.5G121000 Seita.5G132000 Seita.5G156300 Seita.5G183300 Seita.5G194400 Seita.5G205600 Seita.5G206300 Seita.5G228600 Seita.5G238300 Seita.5G316300 Seita.5G336000
Seita.5G366800 Seita.5G372700 Seita.5G387000 Seita.5G392600 Seita.5G399000 Seita.5G403700 Seita.5G408300 Seita.5G470300 Seita.6G010700 Seita.6G025800 Seita.6G079900 Seita.6G100500 Seita.6G105900 Seita.6G112700 Seita.6G126500 Seita.6G134200 Seita.6G145100 Seita.6G148600 Seita.6G152100 Seita.6G157800 Seita.6G159800 Seita.6G170700 Seita.6G171700 Seita.6G255900 Seita.7G001600
Seita.7G013100 Seita.7G028300 Seita.7G049200 Seita.7G055300 Seita.7G062000 Seita.7G071500 Seita.7G100800 Seita.7G103800 Seita.7G114800 Seita.7G164000 Seita.7G174200 Seita.7G178400 Seita.7G178600 Seita.7G205000 Seita.7G239800 Seita.7G266200 Seita.7G269300 Seita.7G278700 Seita.7G287500 Seita.7G334300 Seita.8G020200 Seita.8G055100 Seita.8G071900 Seita.8G074200 Seita.8G089700
Seita.8G125200 Seita.8G156900 Seita.8G203000 Seita.8G203800 Seita.8G211700 Seita.9G029500 Seita.9G039400 Seita.9G043200 Seita.9G043500 Seita.9G053200 Seita.9G062100 Seita.9G067000 Seita.9G068100 Seita.9G093300 Seita.9G093400 Seita.9G153200 Seita.9G155000 Seita.9G185200 Seita.9G224400 Seita.9G232100 Seita.9G232500 Seita.9G247000 Seita.9G257400 Seita.9G259500 Seita.9G275200
Seita.9G292900 Seita.9G337600 Seita.9G361000 Seita.9G371800 Seita.9G391900 Seita.9G398500 Seita.9G402800 Seita.9G450100 Seita.9G465600 Seita.9G474200 Seita.9G524800 Seita.9G528500 Seita.9G565400 Seita.J031000
